# Photosynthesis > photophosphorylation > chlororespiration > NADH dehydrogenase-like (NDH) complex > electron donor-binding subcomplex E > component NdhS

Organism: Capsicum annuum
Source: MapMan bin assignment (PLAZA 5.0)

Genes assigned to this bin (1):
- CAN.G1804.8

Identifier: 1.1.8.1.5.1
Parent bin: Photosynthesis > photophosphorylation > chlororespiration > NADH dehydrogenase-like (NDH) complex > electron donor-binding subcomplex E
